# Cell cycle organisation > mitosis and meiosis > meiotic recombination > meiotic double strand break initiation > meiotic topoisomerase-VI complex

Organism: Solanum tuberosum
Source: MapMan bin assignment (PLAZA 5.0)

Cell cycle organisation > mitosis and meiosis > meiotic recombination > meiotic double strand break initiation > meiotic topoisomerase-VI complex > component b/MTOP6b (1):
PGSC0003DMG401026086

Cell cycle organisation > mitosis and meiosis > meiotic recombination > meiotic double strand break initiation > meiotic topoisomerase-VI complex > accessory component MIDGET (1):
LOC102604513

Cell cycle organisation > mitosis and meiosis > meiotic recombination > meiotic double strand break initiation > meiotic topoisomerase-VI complex > accessory component RHL1 (1):
LOC102598969

Identifier: 13.3.5.2.1
Parent bin: Cell cycle organisation > mitosis and meiosis > meiotic recombination > meiotic double strand break initiation
Child terms with annotated genes: Cell cycle organisation > mitosis and meiosis > meiotic recombination > meiotic double strand break initiation > meiotic topoisomerase-VI complex > component b/MTOP6b (1); Cell cycle organisation > mitosis and meiosis > meiotic recombination > meiotic double strand break initiation > meiotic topoisomerase-VI complex > accessory component MIDGET (1); Cell cycle organisation > mitosis and meiosis > meiotic recombination > meiotic double strand break initiation > meiotic topoisomerase-VI complex > accessory component RHL1 (1)
